Organism: Grantiella picta. Proteins placed by automatic annotation (unreviewed entries).

Sub-pathway: CTP from UDP
Step 2 of 2: CTP synthase (glutamine hydrolyzing) (EC 6.3.4.2). Genes: Ctps2 (GRAPIC_R14214, A0A7K6DUR1), Ctps1 (GRAPIC_R13046, A0A7K6DZ66)
  UTP + L-glutamine + ATP + H2O = CTP + L-glutamate + ADP + phosphate + 2 H(+) [RHEA:26426]

Pathway: CTP biosynthesis via de novo pathway (pyrimidine metabolism) in Grantiella picta.
